Pathway: Inositol phosphate metabolism - Mammaliicoccus lentus
KEGG pathway mlen00562
Organism: Mammaliicoccus lentus (Prokaryotes > Bacteria > Bacilli > Mammaliicoccus)
Projected from a reference pathway through KEGG orthologs, so not all of it need apply to this organism.
Class: Metabolism > Carbohydrate metabolism

Reactions:
- 1D-myo-Inositol 3-phosphate => myo-Inositol. 1D-myo-Inositol 3-phosphate + H2O <=> myo-Inositol + Orthophosphate (R01187, EC 3.1.3.25). Catalysed by myo-inositol-1(or 4)-monophosphatase: H3V22_13955.
- Inositol 1-phosphate => myo-Inositol. Inositol 1-phosphate + H2O <=> myo-Inositol + Orthophosphate (R01185, EC 3.1.3.25). Catalysed by myo-inositol-1(or 4)-monophosphatase: H3V22_13955.
- Glycerone phosphate => D-Glyceraldehyde 3-phosphate. D-Glyceraldehyde 3-phosphate <=> Glycerone phosphate (R01015, EC 5.3.1.1). Catalysed by triosephosphate isomerase (TIM): H3V22_12525.
- myo-Inositol 4-phosphate => myo-Inositol. myo-Inositol 4-phosphate + H2O <=> myo-Inositol + Orthophosphate (R01186, EC 3.1.3.25). Catalysed by myo-inositol-1(or 4)-monophosphatase: H3V22_13955.
